IMP biosynthesis via salvage pathway in Corynebacterium efficiens YS-314

Class: Purine metabolism. Proteins placed by automatic annotation (unreviewed entries).

Sub-pathway: IMP from hypoxanthine
Step 1 of 1: hypoxanthine phosphoribosyltransferase (EC 2.4.2.8). Genes: Q8FMG1
  IMP + diphosphate = hypoxanthine + 5-phospho-alpha-D-ribose 1-diphosphate [RHEA:17973]
  GMP + diphosphate = guanine + 5-phospho-alpha-D-ribose 1-diphosphate [RHEA:25424]
